Organism: Caballeronia pedi. Proteins placed by automatic annotation (unreviewed entries).

Sub-pathway: 5-oxo-4,5-dihydro-2-furylacetate from catechol
Step 1 of 3: catechol 1,2-dioxygenase (EC 1.13.11.1). Genes: AWB80_00802 (A0A157ZH34), AWB80_02282 (A0A158AID3), AWB80_05936 (A0A158CVW7)
  catechol + O2 = cis,cis-muconate + 2 H(+) [RHEA:23852]
Step 3 of 3: muconolactone Delta-isomerase (EC 5.3.3.4). Genes: AWB80_00799 (A0A157ZGU1), AWB80_02281 (A0A158AK82)
  (S)-muconolactone = (4,5-dihydro-5-oxofuran-2-yl)-acetate [RHEA:12348]

Pathway: beta-ketoadipate pathway (aromatic compound metabolism) in Caballeronia pedi.
